L-lysine degradation via saccharopine pathway in Halomonas beimenensis

Class: Amino-acid degradation. Proteins placed by automatic annotation (unreviewed entries).

Sub-pathway: glutaryl-CoA from L-lysine
Step 6 of 6: dihydrolipoyllysine-residue succinyltransferase (EC 2.3.1.61). Genes: BEI_2501 (A0A291P9F0)
  N(6)-[(R)-dihydrolipoyl]-L-lysyl-[protein] + succinyl-CoA = N(6)-[(R)-S(8)-succinyldihydrolipoyl]-L-lysyl-[protein] + CoA [RHEA:15213]
